Myo-inositol biosynthesis in Zygosaccharomyces rouxii

Class: Polyol metabolism. Proteins placed by automatic annotation (unreviewed entries).

Sub-pathway: myo-inositol from D-glucose 6-phosphate
Step 1 of 2: inositol-3-phosphate synthase (EC 5.5.1.4). Genes: ZYRO0G18150g (C5E153)
  D-glucose 6-phosphate = 1D-myo-inositol 3-phosphate [RHEA:10716]
Step 2 of 2: inositol-phosphate phosphatase (EC 3.1.3.25). Genes: ZYRO0G16346g (C5E0X4), ZYRO0G16544g (C5E0Y3)
  a myo-inositol phosphate + H2O = myo-inositol + phosphate [RHEA:24056]
